GDP-L-fucose biosynthesis I (from GDP-D-mannose)

Organism: Manihot esculenta
Source: CassavaCyc enzyme list, placed on PMN pathways by enzyme name (computationally predicted pathway/genome database)

Identifier: PWY-66
Synonyms: GDP-L-fucose biosynthesis I (de novo synthesis)
Pathway class: GDP-sugar Biosynthesis
Linked pathways: GDP-α-D-mannose -> GDP-mannose biosynthesis; GDP-α-D-mannose -> GDP-mannose biosynthesis
Evidence in the reference record: experimental

Summary (from the reference record of this pathway):
General Information: L-Fucose is an important monosaccharide found in a diverse array of organisms. It is a carbohydrate component of bacterial lipopolysaccharides, mammalian and plant glycoproteins (such as the human antigenic glycoproteins or glycolipids of erythrocyte membranes) and various plant cell wall polysaccharides. It is found in xyloglucans and rhamnogalacturonans I and II. Fucosylation is performed by fucosyltransferases which require the activated form GDP-L-fucose (GDP-Fuc) as the donor substrate. The formation of UDP-Fuc occurs via two routes: a) a de novo synthesis route from GDP-D-mannose (this pathway), and b) a salvage pathway leading to the formation of UDP-Fuc from free L-fucose (GDP-L-fucose biosynthesis II (from L-fucose)). Key Notes on the Enzymes: The de novo synthesis of GDP-Fuc from GDP-D-mannose (GDP-Man) comprises three catalytic steps, a 4,6-dehydration, a 3,5-epimerization, and a 4-reduction. The first reaction step is catalyzed by GDP-D-mannose-4,6-dehydratase which involved the formation of the intermediate GDP-4-keto-6-deoxy-D-mannose. In Arabidopsis, the MUR1 encodes a protein which was shown to possess this catalytic activity. In Arabidopsis, E.coli and humans, the second and third reactions steps have been shown to be catalyzed by a single bifunctional polypeptide: GDP-4-keto-6-deoxymannose-3,5-epimerase-4-reductase [PMID 12881408, 9525924, 8910301]. The coexpression of Arabidopsis thaliana MUR1 and GER1 (encoding for GDP-4-keto-6-deoxymannose-3,5-epimerase-4-reductase) genes in yeast cells led to the production of GDP-Fuc from GDP-Man [PMID 12881408].

Reaction steps:
1. GDP-α-D-mannose => GDP-4-dehydro-α-D-rhamnose + H2O (EC 4.2.1.47; GDPMANDEHYDRA-RXN)
   enzyme: GDP-mannose 4,6-dehydratase, encoded by Manes.01G144700, Manes.02G102800
2. GDP-4-dehydro-α-D-rhamnose => GDP-4-dehydro-6-deoxy-β-L-galactose (EC 5; FCLEPIM-RXN)
   enzyme: GDP-L-fucose synthase, encoded by Manes.04G001000
3. GDP-4-dehydro-6-deoxy-β-L-galactose + NADPH + H+ => GDP-β-L-fucose + NADP+ (EC 1; FCLREDUCT-RXN)
   enzyme: GDP-L-fucose synthase, encoded by Manes.04G001000

Genes (3): Manes.01G144700, Manes.02G102800, Manes.04G001000
